Glyoxylate and dicarboxylate metabolism in Providencia stuartii

Class: Carbohydrate metabolism. Proteins placed by automatic annotation (unreviewed entries).

Member: 2-dehydro-3-deoxy-phosphogluconate aldolase (EC 4.1.2.14). Genes: A3Q29_16075 (A0A1S1HSM8), A3Q29_15135 (A0A1S1HVA6)
  2-dehydro-3-deoxy-6-phospho-D-gluconate = D-glyceraldehyde 3-phosphate + pyruvate [RHEA:17089]
